Formaldehyde degradation in Bradyrhizobium rifense

Class: One-carbon metabolism. Proteins placed by automatic annotation (unreviewed entries).

Sub-pathway: formate from formaldehyde (glutathione route)
Step 1 of 3: S-(hydroxymethyl)glutathione synthase (EC 4.4.1.22). Genes: gfa (FXB40_05120, A0A5D3KYE5)
  S-(hydroxymethyl)glutathione = glutathione + formaldehyde [RHEA:22488]
